Organism: Chryseobacterium mucoviscidosis. Proteins placed by automatic annotation (unreviewed entries).

Sub-pathway: FAD from FMN
Step 1 of 1: FAD synthase (EC 2.7.7.2); riboflavin kinase (EC 2.7.1.26). Genes: B0E34_13670 (A0A202BYJ0)
  FMN + ATP + H(+) = FAD + diphosphate [RHEA:17237]
  riboflavin + ATP = FMN + ADP + H(+) [RHEA:14357]

Pathway: FAD biosynthesis (cofactor biosynthesis) in Chryseobacterium mucoviscidosis.
